A KEGG organism pathway
Organism: Sphingomonas lutea (Prokaryotes > Bacteria > Alphaproteobacteria > Sphingomonas)
Projected from a reference pathway through KEGG orthologs, so not all of it need apply to this organism.
Only part of this genome's gene assignments is listed here.

## Interactions and regulation (reference wiring, genes placed by orthology)
* dnaA induces expression of H9L13_10595 [dnaB].

## Genes
* H9L13_07055: ATP-dependent Clp protease proteolytic subunit [K01358; EC 3.4.21.92]
* dnaA (H9L13_09045): chromosomal replication initiator protein [K02313]
* H9L13_10595: replicative DNA helicase [K02314; EC 5.6.2.3]
* murG (H9L13_12060): undecaprenyldiphospho-muramoylpentapeptide beta-N-acetylglucosaminyltransferase [K02563; EC 2.4.1.227]
* ftsZ (H9L13_12015): cell division protein FtsZ [K03531]
* clpX (H9L13_08400): ATP-dependent Clp protease ATP-binding subunit ClpX [K03544]
* H9L13_12065: FtsW/RodA/SpoVE family cell cycle protein [K03588; EC 2.4.99.28]
* ftsA (H9L13_12035): cell division protein FtsA [K03590]
* rseP (H9L13_08135): regulator of sigma E protease [K11749; EC 3.4.24.-]
* H9L13_09300: site-specific DNA-methyltransferase [K13581; EC 2.1.1.72]

Name of this pathway: Cell cycle - Caulobacter - Sphingomonas lutea
KEGG pathway slut04112
Class: Cellular Processes > Cell growth and death

Cell cycle progression of Caulobacter crescentus is implemented by an elaborate transcriptional regulatory network. During the life cycle, Caulobacter divides asymmetrically producing two distinct cell types with specialized development programs. The sessile stalked cell immediately initiates a new round of division cycle, whereas the motile swarmer cell remains in the G1 phase for a defined interval before differentiating into the stalked cell and entering into the S phase. The division process is centered around three master regulator proteins, DnaA, GcrA, and CtrA. DnaA and GcrA together drive the synthesis of proteins needed to complete DNA replication. CtrA controls the transcription of a diverse group of genes, which are required for essential morphological, metabolic, and cell cycle events.
